Phosphatidylinositol phosphate biosynthesis in Saccharopolyspora rhizosphaerae

Class: Phospholipid metabolism. Proteins placed by automatic annotation (unreviewed entries).

Member. Genes: EIL87_08360 (A0A3R8P7T5)
  1,2-di-(9Z-octadecenoyl)-sn-glycero-3-cytidine-5'-diphosphate + 1D-myo-inositol 3-phosphate = 1,2-di-(9Z-octadecenoyl)-sn-glycero-3-phospho-(1D-myo-inositol-3-phosphate) + CMP + H(+) [RHEA:61216]
  a CDP-1,2-diacyl-sn-glycerol + 1D-myo-inositol 3-phosphate = a 1,2-diacyl-sn-glycero-3-phospho-(1D-myo-inositol-3-phosphate) + CMP + H(+) [RHEA:60504]
